Riboflavin biosynthesis in Roseateles chitinivorans

Class: Cofactor biosynthesis. Proteins placed by automatic annotation (unreviewed entries).

Sub-pathway: 2-hydroxy-3-oxobutyl phosphate from D-ribulose 5-phosphate
Step 1 of 1: 3,4-dihydroxy-2-butanone-4-phosphate synthase (EC 4.1.99.12). Genes: ribB (CS062_19325, A0A2G9C511)
  D-ribulose 5-phosphate = (2S)-2-hydroxy-3-oxobutyl phosphate + formate + H(+) [RHEA:18457]

Sub-pathway: 5-amino-6-(D-ribitylamino)uracil from GTP
Step 1 of 4: GTP cyclohydrolase II (EC 3.5.4.25). Genes: ribA (CS062_02630, A0A2G9CEK3)
  GTP + 4 H2O = 2,5-diamino-6-hydroxy-4-(5-phosphoribosylamino)-pyrimidine + formate + 2 phosphate + 3 H(+) [RHEA:23704]

Sub-pathway: riboflavin from 2-hydroxy-3-oxobutyl phosphate and 5-amino-6-(D-ribitylamino)uracil
Step 1 of 2: 6,7-dimethyl-8-ribityllumazine synthase (EC 2.5.1.78). Genes: ribH (CS062_22190, A0A2G9C3M8), ribH (CS062_19330, A0A2G9C516)
  (2S)-2-hydroxy-3-oxobutyl phosphate + 5-amino-6-(D-ribitylamino)uracil = 6,7-dimethyl-8-(1-D-ribityl)lumazine + phosphate + 2 H2O + H(+) [RHEA:26152]

Not placed at a step:
Other members. Genes: ribD (CS062_19320, A0A2G9C7K8)
